Organism: Puccinia striiformis f. sp. tritici PST-78. Proteins placed by automatic annotation (unreviewed entries).

Member: glycogen(starch) synthase (EC 2.4.1.11). Genes: PSTG_18110 (A0A0L0UNF3), PSTG_02816 (A0A0L0VYN5)
  [(1->4)-alpha-D-glucosyl](n) + UDP-alpha-D-glucose = [(1->4)-alpha-D-glucosyl](n+1) + UDP + H(+) [RHEA:18549]
Other members. Genes: PSTG_16689 (A0A0L0USA3)

Pathway: glycogen biosynthesis (glycan biosynthesis) in Puccinia striiformis f. sp. tritici PST-78.
